Tricarboxylic acid cycle in [Clostridium] ultunense Esp

Class: Carbohydrate metabolism. Proteins placed by automatic annotation (unreviewed entries).

Other members. Genes: CUESP1_2133 (A0A1M4PPT2)
